S-adenosylmethioninamine biosynthesis in Pseudomonas cavernae

Class: Amine and polyamine biosynthesis. Proteins placed by automatic annotation (unreviewed entries).

Sub-pathway: S-adenosylmethioninamine from S-adenosyl-L-methionine
Step 1 of 1: adenosylmethionine decarboxylase (EC 4.1.1.50). Genes: speD (D3880_02605, A0A385YY41)
  S-adenosyl-L-methionine + H(+) = S-adenosyl 3-(methylsulfanyl)propylamine + CO2 [RHEA:15981]
